Organism: Setaria italica
Source: MapMan bin assignment (PLAZA 5.0)

Genes assigned to this bin (1):
- Seita.7G238600

MapMan bin: Protein translocation > peroxisome > importomer translocation system > receptor export system > Pex1-Pex6 subcomplex > component Pex6
Identifier: 23.4.1.5.1.2
Parent bin: Protein translocation > peroxisome > importomer translocation system > receptor export system > Pex1-Pex6 subcomplex
